GSVIVG01036682001 targets
Vitis vinifera, PlantRegMap

Method: promoter scan with the factor's binding motif, no further support

Genes with the motif in their promoter (393):
GSVIVG01000015001, GSVIVG01000131001, GSVIVG01000245001, GSVIVG01000422001, GSVIVG01000574001, GSVIVG01000958001, GSVIVG01000977001, GSVIVG01001014001, GSVIVG01001463001, GSVIVG01002049001, GSVIVG01002195001, GSVIVG01002271001, GSVIVG01002499001, GSVIVG01002655001, GSVIVG01003018001, GSVIVG01003127001, GSVIVG01003252001, GSVIVG01003301001, GSVIVG01003307001, GSVIVG01003389001, GSVIVG01003538001, GSVIVG01003622001, GSVIVG01003631001, GSVIVG01003632001, GSVIVG01003742001,
GSVIVG01003743001, GSVIVG01003865001, GSVIVG01003904001, GSVIVG01003944001, GSVIVG01004080001, GSVIVG01004097001, GSVIVG01004124001, GSVIVG01004125001, GSVIVG01004268001, GSVIVG01004317001, GSVIVG01004674001, GSVIVG01004920001, GSVIVG01005044001, GSVIVG01005091001, GSVIVG01005137001, GSVIVG01005523001, GSVIVG01005827001, GSVIVG01005851001, GSVIVG01005971001, GSVIVG01005972001, GSVIVG01006029001, GSVIVG01006246001, GSVIVG01006277001, GSVIVG01006340001, GSVIVG01006476001,
GSVIVG01006577001, GSVIVG01006770001, GSVIVG01007041001, GSVIVG01007119001, GSVIVG01007187001, GSVIVG01007284001, GSVIVG01007286001, GSVIVG01007428001, GSVIVG01007721001, GSVIVG01007732001, GSVIVG01007765001, GSVIVG01007803001, GSVIVG01007827001, GSVIVG01007923001, GSVIVG01007954001, GSVIVG01008088001, GSVIVG01008121001, GSVIVG01008249001, GSVIVG01008268001, GSVIVG01008289001, GSVIVG01008294001, GSVIVG01008403001, GSVIVG01008460001, GSVIVG01008553001, GSVIVG01008583001,
GSVIVG01008792001, GSVIVG01008793001, GSVIVG01008908001, GSVIVG01008943001, GSVIVG01009036001, GSVIVG01009081001, GSVIVG01009212001, GSVIVG01009262001, GSVIVG01009360001, GSVIVG01009425001, GSVIVG01009532001, GSVIVG01009556001, GSVIVG01009576001, GSVIVG01009676001, GSVIVG01009750001, GSVIVG01009751001, GSVIVG01009967001, GSVIVG01010039001, GSVIVG01010108001, GSVIVG01010368001, GSVIVG01010371001, GSVIVG01010495001, GSVIVG01010524001, GSVIVG01010525001, GSVIVG01010781001,
GSVIVG01010809001, GSVIVG01010948001, GSVIVG01011085001, GSVIVG01011359001, GSVIVG01011464001, GSVIVG01011519001, GSVIVG01011733001, GSVIVG01011903001, GSVIVG01011920001, GSVIVG01011940001, GSVIVG01011978001, GSVIVG01012044001, GSVIVG01012045001, GSVIVG01012613001, GSVIVG01012654001, GSVIVG01013084001, GSVIVG01013329001, GSVIVG01013330001, GSVIVG01013422001, GSVIVG01013447001, GSVIVG01013456001, GSVIVG01013486001, GSVIVG01013566001, GSVIVG01013579001, GSVIVG01013580001,
GSVIVG01013625001, GSVIVG01014022001, GSVIVG01014054001, GSVIVG01014122001, GSVIVG01014287001, GSVIVG01014288001, GSVIVG01014340001, GSVIVG01014371001, GSVIVG01014424001, GSVIVG01014766001, GSVIVG01015210001, GSVIVG01015274001, GSVIVG01015324001, GSVIVG01015604001, GSVIVG01015894001, GSVIVG01016074001, GSVIVG01016242001, GSVIVG01016323001, GSVIVG01016405001, GSVIVG01016466001, GSVIVG01016490001, GSVIVG01016556001, GSVIVG01016606001, GSVIVG01016608001, GSVIVG01016609001,
GSVIVG01016708001, GSVIVG01016947001, GSVIVG01016960001, GSVIVG01016969001, GSVIVG01017030001, GSVIVG01017134001, GSVIVG01017142001, GSVIVG01017143001, GSVIVG01017146001, GSVIVG01017294001, GSVIVG01017343001, GSVIVG01017373001, GSVIVG01017411001, GSVIVG01017424001, GSVIVG01017465001, GSVIVG01017489001, GSVIVG01017576001, GSVIVG01017613001, GSVIVG01017718001, GSVIVG01017749001, GSVIVG01017782001, GSVIVG01017783001, GSVIVG01017812001, GSVIVG01017963001, GSVIVG01018003001,
GSVIVG01018036001, GSVIVG01018047001, GSVIVG01018722001, GSVIVG01018756001, GSVIVG01018808001, GSVIVG01018925001, GSVIVG01018966001, GSVIVG01019006001, GSVIVG01019196001, GSVIVG01019342001, GSVIVG01019358001, GSVIVG01019540001, GSVIVG01019674001, GSVIVG01019884001, GSVIVG01019887001, GSVIVG01019973001, GSVIVG01019989001, GSVIVG01020313001, GSVIVG01020507001, GSVIVG01020549001, GSVIVG01020584001, GSVIVG01020603001, GSVIVG01020608001, GSVIVG01020609001, GSVIVG01020752001,
GSVIVG01020960001, GSVIVG01021120001, GSVIVG01021208001, GSVIVG01021471001, GSVIVG01021538001, GSVIVG01021726001, GSVIVG01021944001, GSVIVG01021979001, GSVIVG01022125001, GSVIVG01022144001, GSVIVG01022146001, GSVIVG01022221001, GSVIVG01022276001, GSVIVG01022534001, GSVIVG01022536001, GSVIVG01022548001, GSVIVG01022715001, GSVIVG01022738001, GSVIVG01022861001, GSVIVG01023221001, GSVIVG01023278001, GSVIVG01023279001, GSVIVG01023289001, GSVIVG01023346001, GSVIVG01023382001,
GSVIVG01023429001, GSVIVG01023549001, GSVIVG01023731001, GSVIVG01023876001, GSVIVG01024033001, GSVIVG01024377001, GSVIVG01024396001, GSVIVG01024433001, GSVIVG01024544001, GSVIVG01024580001, GSVIVG01024648001, GSVIVG01024740001, GSVIVG01024777001, GSVIVG01024913001, GSVIVG01025052001, GSVIVG01025199001, GSVIVG01025312001, GSVIVG01025373001, GSVIVG01025374001, GSVIVG01025392001, GSVIVG01025446001, GSVIVG01025504001, GSVIVG01025695001, GSVIVG01025801001, GSVIVG01025814001,
GSVIVG01025839001, GSVIVG01026261001, GSVIVG01026264001, GSVIVG01026363001, GSVIVG01026408001, GSVIVG01026530001, GSVIVG01026633001, GSVIVG01026770001, GSVIVG01027069001, GSVIVG01027164001, GSVIVG01027253001, GSVIVG01027289001, GSVIVG01027418001, GSVIVG01027513001, GSVIVG01027574001, GSVIVG01027593001, GSVIVG01027640001, GSVIVG01027646001, GSVIVG01027776001, GSVIVG01027995001, GSVIVG01028050001, GSVIVG01028058001, GSVIVG01028087001, GSVIVG01028111001, GSVIVG01028213001,
GSVIVG01028227001, GSVIVG01028256001, GSVIVG01028262001, GSVIVG01028297001, GSVIVG01028664001, GSVIVG01028729001, GSVIVG01028738001, GSVIVG01028762001, GSVIVG01028866001, GSVIVG01028908001, GSVIVG01029171001, GSVIVG01029269001, GSVIVG01029273001, GSVIVG01029289001, GSVIVG01029317001, GSVIVG01029356001, GSVIVG01029766001, GSVIVG01029953001, GSVIVG01030028001, GSVIVG01030095001, GSVIVG01030134001, GSVIVG01030203001, GSVIVG01030267001, GSVIVG01030903001, GSVIVG01031005001,
GSVIVG01031021001, GSVIVG01031131001, GSVIVG01031214001, GSVIVG01031237001, GSVIVG01031358001, GSVIVG01031397001, GSVIVG01031410001, GSVIVG01031426001, GSVIVG01031436001, GSVIVG01031642001, GSVIVG01031748001, GSVIVG01031766001, GSVIVG01031802001, GSVIVG01031898001, GSVIVG01031901001, GSVIVG01031913001, GSVIVG01032055001, GSVIVG01032083001, GSVIVG01032126001, GSVIVG01032199001, GSVIVG01032253001, GSVIVG01032335001, GSVIVG01032348001, GSVIVG01032447001, GSVIVG01032538001,
GSVIVG01032558001, GSVIVG01032574001, GSVIVG01032601001, GSVIVG01032613001, GSVIVG01032682001, GSVIVG01032688001, GSVIVG01032715001, GSVIVG01032934001, GSVIVG01032947001, GSVIVG01033058001, GSVIVG01033227001, GSVIVG01033374001, GSVIVG01033400001, GSVIVG01033480001, GSVIVG01033533001, GSVIVG01033767001, GSVIVG01033781001, GSVIVG01033791001, GSVIVG01033929001, GSVIVG01034054001, GSVIVG01034068001, GSVIVG01034143001, GSVIVG01034234001, GSVIVG01034446001, GSVIVG01034478001,
GSVIVG01034537001, GSVIVG01034638001, GSVIVG01034714001, GSVIVG01034812001, GSVIVG01034945001, GSVIVG01034990001, GSVIVG01035000001, GSVIVG01035049001, GSVIVG01035094001, GSVIVG01035243001, GSVIVG01035317001, GSVIVG01035320001, GSVIVG01035368001, GSVIVG01035396001, GSVIVG01035422001, GSVIVG01035466001, GSVIVG01035488001, GSVIVG01035622001, GSVIVG01035848001, GSVIVG01035954001, GSVIVG01036006001, GSVIVG01036048001, GSVIVG01036279001, GSVIVG01036340001, GSVIVG01036385001,
GSVIVG01036408001, GSVIVG01036450001, GSVIVG01036468001, GSVIVG01036726001, GSVIVG01036874001, GSVIVG01036888001, GSVIVG01037102001, GSVIVG01037837001, GSVIVG01037871001, GSVIVG01037872001, GSVIVG01037910001, GSVIVG01037975001, GSVIVG01038038001, GSVIVG01038182001, GSVIVG01038692001, GSVIVG01038706001, GSVIVG01038710001, GSVIVG01038745001
